Murein Recycling in Oceanococcus atlanticus 22II S10r2
Subsystem of EMBL GEMs Oceanococcus atlanticus 22II S10r2, a genome-scale metabolic model of Oceanococcus atlanticus 22II S10r2. It holds 29 reactions and 22 genes.
The model file names no subsystems; reactions are grouped by the subsystem or pathway that their identifiers have in BiGG, VMH, KEGG or MetaCyc, so a group may be only a fragment of its pathway.

1. D-alanine-D-alanine dipeptidase, EC 3.4.13.22
   D-Alanyl-D-alanine + H2O => 2 D-Alanine  (cytosol)
   Genes: WP_083561005.1

2. Murein D,D-endopeptidase (murein3px4p) (periplasm)
   H2O + Two disacharide linked murein units, tripeptide crosslinked tetrapeptide (A2pm->D-ala) (middle of chain) => Two linked disacharide tetrapeptide and tripeptide murein units (uncrosslinked, middle of chain)  (periplasm)
   Genes: WP_083559172.1

3. Murein lytic transglycosylase (murein4p3p) (periplasm)
   Two linked disacharide tetrapeptide and tripeptide murein units (uncrosslinked, middle of chain) => N-Acetyl-D-glucosamine(anhydrous)N-Acetylmuramyl-tripeptide + N-Acetyl-D-glucosamine(anhydrous)N-Acetylmuramyl-tetrapeptide  (periplasm)
   Genes: WP_083559598.1 or WP_083560287.1 or WP_083560293.1 or WP_083561313.1 or WP_083561823.1

4. N-Acetyl-D-glucosamine(anhydrous)N-Acetylmuramyl-tripeptide amidase (periplasm)
   N-Acetyl-D-glucosamine(anhydrous)N-Acetylmuramyl-tripeptide + H2O => L-alanine-D-glutamate-meso-2,6-diaminoheptanedioate + N-Acetyl-D-glucosamine(anhydrous)N-Acetylmuramic acid  (periplasm)
   Genes: WP_083559505.1

5. Tripeptide (LalaDgluMdap) transport via ABC system (periplasm)
   ATP [cytosol] + H2O [cytosol] + L-alanine-D-glutamate-meso-2,6-diaminoheptanedioate [periplasm] => L-alanine-D-glutamate-meso-2,6-diaminoheptanedioate [cytosol] + ADP [cytosol] + H+ [cytosol] + Phosphate [cytosol]

6. UDP-N-acetylmuramate:L-alanyl-gamma-D-glutamyl-meso-diaminopimelate ligase
   L-alanine-D-glutamate-meso-2,6-diaminoheptanedioate + ATP + UDP-N-acetylmuramate => ADP + H+ + Phosphate + UDP-N-acetylmuramoyl-L-alanyl-D-gamma-glutamyl-meso-2,6-diaminopimelate  (cytosol)
   Genes: WP_083560052.1

7. GlcNAc-anhMurNAc transport in via proton symport (periplasm)
   N-Acetyl-D-glucosamine(anhydrous)N-Acetylmuramic acid [periplasm] + H+ [periplasm] => N-Acetyl-D-glucosamine(anhydrous)N-Acetylmuramic acid [cytosol] + H+ [cytosol]
   Genes: WP_083563395.1

8. N-Acetyl-D-glucosamine(anhydrous)N-Acetylmuramyl beta -1,4-N-acetylglucosaminidase
   N-Acetyl-D-glucosamine(anhydrous)N-Acetylmuramic acid + H2O => N-Acetyl-D-glucosamine + 1,6-anhydrous-N-Acetylmuramate  (cytosol)
   Genes: WP_083562245.1

9. N-acetylglucosamine kinase, EC 2.7.1.59
   N-Acetyl-D-glucosamine + ATP => N-Acetyl-D-glucosamine 6-phosphate + ADP + H+  (cytosol)

10. 1,6-anhydrous-N-Acetylmuramate kinase
   1,6-anhydrous-N-Acetylmuramate + ATP + H2O => N-acetylmuramate 6-phosphate + ADP + H+  (cytosol)

11. GlcNAc-anhMurNAc tripeptide transport in via proton symport (periplasm)
   N-Acetyl-D-glucosamine(anhydrous)N-Acetylmuramyl-tripeptide [periplasm] + H+ [periplasm] => N-Acetyl-D-glucosamine(anhydrous)N-Acetylmuramyl-tripeptide [cytosol] + H+ [cytosol]
   Genes: WP_083563395.1

12. N-Acetyl-D-glucosamine(anhydrous)N-Acetylmuramyl-tripeptide amidase
   N-Acetyl-D-glucosamine(anhydrous)N-Acetylmuramyl-tripeptide + H2O => L-alanine-D-glutamate-meso-2,6-diaminoheptanedioate + N-Acetyl-D-glucosamine(anhydrous)N-Acetylmuramic acid  (cytosol)
   Genes: WP_083559915.1

13. N-Acetyl-D-glucosamine(anhydrous)N-Acetylmuramyl-tripeptide beta -1,4-N-acetylglucosaminidase
   N-Acetyl-D-glucosamine(anhydrous)N-Acetylmuramyl-tripeptide + H2O => N-Acetyl-D-glucosamine + 1,6-anhydrous-N-Acetylmuramyl-tripeptide  (cytosol)
   Genes: WP_083562245.1

14. Anhydrous-N-Acetylmuramyl-tripeptide amidase
   1,6-anhydrous-N-Acetylmuramyl-tripeptide + H2O => L-alanine-D-glutamate-meso-2,6-diaminoheptanedioate + 1,6-anhydrous-N-Acetylmuramate  (cytosol)
   Genes: WP_083559915.1

15. N-Acetyl-D-glucosamine(anhydrous)N-Acetylmuramyl-tetrapeptide amidase (periplasm)
   N-Acetyl-D-glucosamine(anhydrous)N-Acetylmuramyl-tetrapeptide + H2O => L-alanine-D-glutamate-meso-2,6-diaminoheptanedioate-D-alanine + N-Acetyl-D-glucosamine(anhydrous)N-Acetylmuramic acid  (periplasm)
   Genes: WP_083559505.1

16. Tetrapeptide (LalaDgluMdapDala) transport via ABC system (periplasm)
   ATP [cytosol] + H2O [cytosol] + L-alanine-D-glutamate-meso-2,6-diaminoheptanedioate-D-alanine [periplasm] => L-alanine-D-glutamate-meso-2,6-diaminoheptanedioate-D-alanine [cytosol] + ADP [cytosol] + H+ [cytosol] + Phosphate [cytosol]
   Genes: WP_083560620.1 and WP_083560622.1 and WP_083560624.1 and WP_083560626.1 and WP_083560628.1

17. UDP-N-acetylmuramate:L-alanyl-gamma-D-glutamyl-meso-diaminopimelate-D-alanine ligase
   L-alanine-D-glutamate-meso-2,6-diaminoheptanedioate-D-alanine + ATP + UDP-N-acetylmuramate => ADP + H+ + Phosphate + UDP-N-acetylmuramoyl-L-alanyl-D-gamma-glutamyl-meso-2,6-diaminopimelate-D-alanine  (cytosol)
   Genes: WP_083560052.1

18. UDP-N-acetylmuramoyl-L-alanyl-D-gamma-glutamyl-meso-2,6-diaminopimelate-D-alanine L,D-carboxypeptidase
   H2O + UDP-N-acetylmuramoyl-L-alanyl-D-gamma-glutamyl-meso-2,6-diaminopimelate-D-alanine => D-Alanine + UDP-N-acetylmuramoyl-L-alanyl-D-gamma-glutamyl-meso-2,6-diaminopimelate  (cytosol)

19. GlcNAc-anhMurNAc tetrapeptide transport in via proton symport (periplasm)
   N-Acetyl-D-glucosamine(anhydrous)N-Acetylmuramyl-tetrapeptide [periplasm] + H+ [periplasm] => N-Acetyl-D-glucosamine(anhydrous)N-Acetylmuramyl-tetrapeptide [cytosol] + H+ [cytosol]
   Genes: WP_083563395.1

20. N-Acetyl-D-glucosamine(anhydrous)N-Acetylmuramyl-tetrapeptide amidase
   N-Acetyl-D-glucosamine(anhydrous)N-Acetylmuramyl-tetrapeptide + H2O => L-alanine-D-glutamate-meso-2,6-diaminoheptanedioate-D-alanine + N-Acetyl-D-glucosamine(anhydrous)N-Acetylmuramic acid  (cytosol)
   Genes: WP_083559915.1

21. N-Acetyl-D-glucosamine(anhydrous)N-Acetylmuramyl-tetrapeptide beta -1,4-N-acetylglucosaminidase
   N-Acetyl-D-glucosamine(anhydrous)N-Acetylmuramyl-tetrapeptide + H2O => N-Acetyl-D-glucosamine + 1,6-anhydrous-N-Acetylmuramyl-tetrapeptide  (cytosol)
   Genes: WP_083562245.1

22. Anhydrous-N-Acetylmuramyl-tetrapeptide amidase
   1,6-anhydrous-N-Acetylmuramyl-tetrapeptide + H2O => L-alanine-D-glutamate-meso-2,6-diaminoheptanedioate-D-alanine + 1,6-anhydrous-N-Acetylmuramate  (cytosol)
   Genes: WP_083559915.1

23. Murein D,D-endopeptidase (murein5px4p) (periplasm)
   H2O + Two disacharide linked murein units, pentapeptide crosslinked tetrapeptide (A2pm->D-ala) (middle of chain) => Two linked disacharide pentapeptide and tetrapeptide murein units (uncrosslinked, middle of chain)  (periplasm)
   Genes: WP_083559172.1

24. Murein D,D-endopeptidase (murein4px4px4p) (periplasm)
   H2O + Three disacharide linked murein units (tetrapeptide crosslinked tetrapeptide (A2pm->D-ala) & tetrapeptide corsslinked tetrapeptide (A2pm->D-ala)) (middle of chain) => Three disacharide linked murein units (tetrapeptide crosslinked tetrapeptide (A2pm->D-ala), one uncrosslinked tetrapaptide) (middle of chain)  (periplasm)
   Genes: WP_083559172.1

25. Murein lytic transglycosylase (murein4px4p4p) (periplasm)
   Three disacharide linked murein units (tetrapeptide crosslinked tetrapeptide (A2pm->D-ala), one uncrosslinked tetrapaptide) (middle of chain) => N-Acetyl-D-glucosamine(anhydrous)N-Acetylmuramyl-tetrapeptide + Two disacharide linked murein units, tetrapeptide corsslinked tetrapeptide (A2pm->D-ala) (middle of chain)  (periplasm)
   Genes: WP_083559598.1 or WP_083560287.1 or WP_083560293.1 or WP_083561313.1 or WP_083561823.1

26. Murein D,D-endopeptidase (murein4px4p) (periplasm)
   H2O + Two disacharide linked murein units, tetrapeptide corsslinked tetrapeptide (A2pm->D-ala) (middle of chain) => Two linked disacharide tetrapeptide murein units (uncrosslinked, middle of chain)  (periplasm)
   Genes: WP_083559172.1

27. Murein lytic transglycosylase (murein4p4p) (periplasm)
   Two linked disacharide tetrapeptide murein units (uncrosslinked, middle of chain) => 2 N-Acetyl-D-glucosamine(anhydrous)N-Acetylmuramyl-tetrapeptide  (periplasm)
   Genes: WP_083559598.1 or WP_083560287.1 or WP_083560293.1 or WP_083561313.1 or WP_083561823.1

28. Murein L,D-endopeptidase (murein5px3p) (periplasm)
   H2O + Two disacharide linked murein units, pentapeptide corsslinked tripeptide (A2pm->A2pm) (middle of chain) => Two linked disacharide pentapeptide and tripeptide murein units (uncrosslinked, middle of chain)  (periplasm)
   Genes: WP_083558925.1 or WP_083559115.1 or WP_083559923.1 or WP_083560157.1 or WP_083563444.1

29. Murein lytic transglycosylase (murein3p3p) (periplasm)
   Two linked disacharide tripeptide murein units (uncrosslinked, middle of chain) => 2 N-Acetyl-D-glucosamine(anhydrous)N-Acetylmuramyl-tripeptide  (periplasm)
   Genes: WP_083559598.1 or WP_083560287.1 or WP_083560293.1 or WP_083561313.1 or WP_083561823.1